Ergosterol biosynthesis in Fusarium ambrosium

Class: Steroid metabolism. Proteins placed by automatic annotation (unreviewed entries).

Other members. Genes: CDV31_009687 (A0A428TSU8)
